Glycogen biosynthesis in Alteromonas portus

Class: Glycan biosynthesis. Proteins placed by automatic annotation (unreviewed entries).

Member: glucose-1-phosphate adenylyltransferase (EC 2.7.7.27). Genes: glgC (E5672_05135, A0A4U0ZKG9)
  alpha-D-glucose 1-phosphate + ATP + H(+) = ADP-alpha-D-glucose + diphosphate [RHEA:12120]
Member: starch synthase (EC 2.4.1.21). Genes: glgA (E5672_15715, A0A4V5NN16)
  [(1->4)-alpha-D-glucosyl](n) + ADP-alpha-D-glucose = [(1->4)-alpha-D-glucosyl](n+1) + ADP + H(+) [RHEA:18189]
Other members. Genes: glgB (E5672_14525, A0A4U0ZH30)
